KDO(2)-lipid A biosynthesis in Legionella steelei

Class: Glycolipid biosynthesis. Proteins placed by automatic annotation (unreviewed entries).

Other members. Genes: acpP_2 (Lste_1221, A0A0W0ZFV0), Lste_0793 (A0A0W0ZM29)
